MapMan bin: External stimuli response > symbiont > arbuscule branching > RAM1-dependent transcription factor (WRI5)
Species: Citrus clementina
Database: MapMan bin assignment (PLAZA 5.0)
Identifier: 26.10.2.2
Parent bin: External stimuli response > symbiont > arbuscule branching

Genes assigned to this bin (2):
- LOC18038894 (AP2-like ethylene-responsive transcription factor At1g16060)
- LOC18045114 (AP2-like ethylene-responsive transcription factor AIL5)
